MapMan bin: Protein biosynthesis > ribosome biogenesis > small ribosomal subunit (SSU) > SSU processome > pre-40S ribosomal subunit nuclear export
Species: Selaginella moellendorffii
Database: MapMan bin assignment (PLAZA 5.0)
Identifier: 17.1.3.2.2
Parent bin: Protein biosynthesis > ribosome biogenesis > small ribosomal subunit (SSU) > SSU processome
Child terms with annotated genes: Protein biosynthesis > ribosome biogenesis > small ribosomal subunit (SSU) > SSU processome > pre-40S ribosomal subunit nuclear export > export factor (Ltv1) (1); Protein biosynthesis > ribosome biogenesis > small ribosomal subunit (SSU) > SSU processome > pre-40S ribosomal subunit nuclear export > export factor (Dim2) (1); Protein biosynthesis > ribosome biogenesis > small ribosomal subunit (SSU) > SSU processome > pre-40S ribosomal subunit nuclear export > protein kinase (RIO2) (1)

Protein biosynthesis > ribosome biogenesis > small ribosomal subunit (SSU) > SSU processome > pre-40S ribosomal subunit nuclear export > export factor (Ltv1) (1):
SMO367G1003

Protein biosynthesis > ribosome biogenesis > small ribosomal subunit (SSU) > SSU processome > pre-40S ribosomal subunit nuclear export > export factor (Dim2) (1):
SMO353G0217

Protein biosynthesis > ribosome biogenesis > small ribosomal subunit (SSU) > SSU processome > pre-40S ribosomal subunit nuclear export > protein kinase (RIO2) (1):
- SMO203G0211
